Campylobacter concisus CCONP20I1

Carbohydrate-active enzymes of this genome, by CAZy family (locus or protein name [GenBank protein]).
Taxonomy ID: 199
Lineage: cellular organisms; Bacteria; Pseudomonadati; Campylobacterota; Epsilonproteobacteria; Campylobacterales; Campylobacteraceae; Campylobacter
Glycoside Hydrolases (GH) in 7 proteins; GlycosylTransferases (GT) in 31 proteins; Polysaccharide Lyases (PL) in 1 proteins; Carbohydrate Esterases (CE) in 1 proteins; Carbohydrate-Binding Modules (CBM) in 1 proteins

GH3
  MTT41_05050 [YDA62248.1]
GH19
  MTT41_07520 [YDA62706.1]
  MTT41_07555 (fragment) [YDA62713.1]
GH23
  MTT41_02725 [YDA63558.1]
GH23+CBM50+CBM50
  MTT41_02640 [YDA63543.1]
GHnc
  MTT41_04865 (MltG) [YDA62213.1]
  MTT41_02645 [YDA63544.1]
GT2
  MTT41_00565 [YDA63170.1]
  MTT41_07605 [YDA62723.1]
  MTT41_07645 [YDA62731.1]
  MTT41_07185 [YDA62643.1]
  MTT41_00540 [YDA63166.1]
GT4
  MTT41_07180 [YDA62642.1]
  MTT41_07175 [YDA62641.1]
  MTT41_07160 (PglA) [YDA62638.1]
  MTT41_00560 [YDA63169.1]
  MTT41_00535 [YDA63165.1]
  MTT41_00555 [YDA63941.1]
  MTT41_07640 [YDA62730.1]
  MTT41_07170 [YDA62640.1]
  MTT41_01990 [YDA63426.1]
  MTT41_07615 [YDA62725.1]
GT9
  MTT41_07595 (WaaC) [YDA62721.1]
  MTT41_07610 (RfaQ) [YDA62724.1]
  MTT41_01995 (WaaF) [YDA63427.1]
GT19
  MTT41_07080 (LpxB) [YDA62623.1]
GT25
  MTT41_07190 [YDA62644.1]
  MTT41_07630 [YDA62728.1]
GT28
  MTT41_04640 (MurG) [YDA63920.1]
GT30
  MTT41_04310 (WaaA) [YDA63857.1]
GT51
  MTT41_04690 (PbpC) [YDA63930.1]
  MTT41_05920 [YDA62403.1]
GT66
  MTT41_07200 [YDA62646.1]
  MTT41_07165 [YDA62639.1]
GT119
  MTT41_04645 [YDA63921.1]
  MTT41_06745 [YDA62557.1]
GT121
  MTT41_07650 [YDA62732.1]
GTnc
  MTT41_08225 (PseG) [YDA62844.1]
PL1
  MTT41_01905 [YDA63411.1]
CE11
  MTT41_02210 (LpxC) [YDA63468.1]